Gluconeogenesis in Amycolatopsis thailandensis

Class: Carbohydrate biosynthesis. Proteins placed by automatic annotation (unreviewed entries).

Member: phosphoenolpyruvate carboxykinase (GTP) (EC 4.1.1.32). Genes: pckG (CFP71_17870, A0A229S8R3)
  oxaloacetate + GTP = phosphoenolpyruvate + GDP + CO2 [RHEA:10388]
Member: fructose-bisphosphatase (EC 3.1.3.11). Genes: glpX (CFP71_26215, A0A229RVZ3)
  beta-D-fructose 1,6-bisphosphate + H2O = beta-D-fructose 6-phosphate + phosphate [RHEA:11064]
Member: triose-phosphate isomerase (EC 5.3.1.1). Genes: tpiA (CFP71_13835, A0A229SBH4)
  D-glyceraldehyde 3-phosphate = dihydroxyacetone phosphate [RHEA:18585]
